A KEGG organism pathway
Organism: Sphaerochaeta globosa (Prokaryotes > Bacteria > Spirochaetota > Sphaerochaeta)
Derived from the reference map by orthology, which does not show that the pathway is active here.

## Genes
- SpiBuddy_1192: Isocitrate dehydrogenase (NADP(+)) [K00031; EC 1.1.1.42]
- SpiBuddy_0867: Long-chain-fatty-acid--CoA ligase [K01897; EC 6.2.1.3]
- SpiBuddy_1753: Long-chain-fatty-acid--CoA ligase [K01897; EC 6.2.1.3]
- SpiBuddy_1756: Long-chain-fatty-acid--CoA ligase [K01897; EC 6.2.1.3]
- SpiBuddy_1775: Long-chain-fatty-acid--CoA ligase [K01897; EC 6.2.1.3]
- SpiBuddy_1942: Long-chain-fatty-acid--CoA ligase [K01897; EC 6.2.1.3]
- SpiBuddy_1521: Catalase [K03781; EC 1.11.1.6]
- SpiBuddy_1722: Manganese/iron superoxide dismutase [K04564; EC 1.15.1.1]

Name of this pathway: Peroxisome - Sphaerochaeta globosa
KEGG pathway sbu04146
Class: Cellular Processes > Transport and catabolism
